EMBL GEMs Legionella maceachernii ATCC 35300: Murein Biosynthesis
Organism: Legionella maceachernii ATCC 35300
12 reactions and 8 genes.
The model file names no subsystems; reactions are grouped by the subsystem or pathway that their identifiers have in BiGG, VMH, KEGG or MetaCyc, so a group may be only a fragment of its pathway.

- H2O + Two linked disacharide pentapeptide and tripeptide murein units (uncrosslinked, middle of chain) => D-Alanine + Two linked disacharide tetrapeptide and tripeptide murein units (uncrosslinked, middle of chain) in the periplasm. Murein D,D-carboxypeptidase (murein5p3p) (periplasm) (EC 3.4.16.4), encoded by WP_058451216.1 or WP_058451953.1 or WP_065240002.1.
- H2O + Two linked disacharide tetrapeptide and tripeptide murein units (uncrosslinked, middle of chain) => D-Alanine + Two linked disacharide tripeptide murein units (uncrosslinked, middle of chain) in the periplasm. Murein L,D-carboxypeptidase (murein4p3p) (periplasm) (EC 3.4.17.13), no gene assigned.
- 2 Undecaprenyl-diphospho-N-acetylmuramoyl-(N-acetylglucosamine)-L-ala-D-glu-meso-2,6-diaminopimeloyl-D-ala-D-ala [cytosol] => 2 H+ [cytosol] + 2 Undecaprenyl diphosphate [cytosol] + Two linked disacharide pentapeptide murein units (uncrosslinked, middle of chain) [periplasm]. Murein polymerizing transglycosylase, encoded by WP_058452327.1 or WP_058452519.1 or (WP_058452327.1 and WP_058452341.1) or (WP_058452341.1 and WP_058452519.1).
- Two linked disacharide pentapeptide murein units (uncrosslinked, middle of chain) => D-Alanine + Two disacharide linked murein units, pentapeptide crosslinked tetrapeptide (A2pm->D-ala) (middle of chain) in the periplasm. Murein crosslinking transpeptidase 1A:(A2pm->D-ala) (periplasm), encoded by WP_058451273.1 or WP_058452499.1 or WP_058452519.1.
- H2O + Two disacharide linked murein units, pentapeptide crosslinked tetrapeptide (A2pm->D-ala) (middle of chain) => D-Alanine + Two disacharide linked murein units, tetrapeptide corsslinked tetrapeptide (A2pm->D-ala) (middle of chain) in the periplasm. Murein D,D-carboxypeptidase (murein5px4p) (periplasm) (EC 3.4.16.4), encoded by WP_058451216.1 or WP_058451953.1 or WP_065240002.1.
- Two linked disacharide pentapeptide murein units (uncrosslinked, middle of chain) => D-Alanyl-D-alanine + Two disacharide linked murein units, pentapeptide corsslinked tripeptide (A2pm->A2pm) (middle of chain) in the periplasm. Murein crosslinking transpeptidase 1B:(A2pm->A2pm) (periplasm), encoded by WP_058452519.1.
- H2O + Two linked disacharide pentapeptide murein units (uncrosslinked, middle of chain) => D-Alanine + Two linked disacharide pentapeptide and tetrapeptide murein units (uncrosslinked, middle of chain) in the periplasm. Murein D,D-carboxypeptidase (murein5p5p) (periplasm) (EC 3.4.16.4), encoded by WP_058451216.1 or WP_058451953.1 or WP_065240002.1.
- H2O + Two linked disacharide pentapeptide and tetrapeptide murein units (uncrosslinked, middle of chain) => D-Alanine + Two linked disacharide tetrapeptide murein units (uncrosslinked, middle of chain) in the periplasm. Murein D,D-carboxypeptidase (murein5p4p) (periplasm) (EC 3.4.16.4), encoded by WP_058451216.1 or WP_058451953.1 or WP_065240002.1.
- H2O + Two linked disacharide tetrapeptide murein units (uncrosslinked, middle of chain) => D-Alanine + Two linked disacharide tetrapeptide and tripeptide murein units (uncrosslinked, middle of chain) in the periplasm. Murein L,D-carboxypeptidase (murein4p4p) (periplasm) (EC 3.4.17.13), no gene assigned.
- Undecaprenyl-diphospho-N-acetylmuramoyl-(N-acetylglucosamine)-L-ala-D-glu-meso-2,6-diaminopimeloyl-D-ala-D-ala [cytosol] + Two linked disacharide pentapeptide murein units (uncrosslinked, middle of chain) [periplasm] => H+ [cytosol] + Undecaprenyl diphosphate [cytosol] + Three linked disacharide pentapeptide murein units (uncrosslinked, middle of chain) [periplasm]. Murein polymerizing transglycosylase 2 (three linked units), encoded by WP_058452327.1 or WP_058452519.1 or (WP_058452327.1 and WP_058452341.1) or (WP_058452341.1 and WP_058452519.1).
- Three linked disacharide pentapeptide murein units (uncrosslinked, middle of chain) => 2 D-Alanine + Three disacharide linked murein units (pentapeptide crosslinked tetrapeptide (A2pm->D-ala) tetrapeptide corsslinked tetrapeptide (A2pm->D-ala)) (middle of chain) in the periplasm. Murein crosslinking transpeptidase 1A:(A2pm->D-ala) (periplasm), encoded by WP_058451273.1 or WP_058452499.1 or WP_058452519.1.
- H2O + Three disacharide linked murein units (pentapeptide crosslinked tetrapeptide (A2pm->D-ala) tetrapeptide corsslinked tetrapeptide (A2pm->D-ala)) (middle of chain) => D-Alanine + Three disacharide linked murein units (tetrapeptide crosslinked tetrapeptide (A2pm->D-ala) & tetrapeptide corsslinked tetrapeptide (A2pm->D-ala)) (middle of chain) in the periplasm. Murein D,D-carboxypeptidase (murein5px4px4p) (periplasm) (EC 3.4.16.4), encoded by WP_058451216.1 or WP_058451953.1 or WP_065240002.1.

Genes: WP_058451273.1, WP_058452499.1, WP_058452519.1, WP_058451216.1, WP_058451953.1, WP_065240002.1, WP_058452327.1, WP_058452341.1